Organism: Arabidopsis thaliana
Source: MapMan bin assignment (PLAZA 5.0)

Component (1):
- SMC5 (structural maintenance of chromosomes 5)

Component (2):
MIM, SMC6A

SUMO-ligase component (1):
- HPY2 (RING/U-box superfamily protein)

MapMan bin: DNA damage response > homologous recombination repair (HR) > Smc5-Smc6 complex > NSE2-SMC5-SMC6 subcomplex
Identifier: 14.3.6.1
Parent bin: DNA damage response > homologous recombination repair (HR) > Smc5-Smc6 complex
Child terms with annotated genes: DNA damage response > homologous recombination repair (HR) > Smc5-Smc6 complex > NSE2-SMC5-SMC6 subcomplex > component SMC5 (1); DNA damage response > homologous recombination repair (HR) > Smc5-Smc6 complex > NSE2-SMC5-SMC6 subcomplex > component SMC6 (2); DNA damage response > homologous recombination repair (HR) > Smc5-Smc6 complex > NSE2-SMC5-SMC6 subcomplex > SUMO-ligase component HYP2/NSE2 (1)
